Organism: Rhodovastum atsumiense G2-11, genome GCF_937425535.1 (Alphaproteobacteria); 11 of 11 orthologous groups of one pathway present.

- Gdh, Glucose 1-dehydrogenase (COG1063; EC 1.1.1.47): NBY65_RS11445 (WP_150040112.1, 313 aa), NBY65_RS12415 (WP_150044213.1, 338 aa), NBY65_RS21480 (WP_150042278.1, 347 aa), NBY65_RS23830 (WP_150040764.1, 334 aa), NBY65_RS26595 (WP_150042984.1, 389 aa)
  (1) D-glucose + NADP(+) = D-glucono-1,5-lactone + NADPH + H(+). (2) D-glucose + NAD(+) = D-glucono-1,5-lactone + NADH + H(+)
- Gld, Glucose 1-dehydrogenase (COG2303; EC 1.1.5.9): NBY65_RS01100 (WP_239003185.1, 459 aa), NBY65_RS04465 (WP_150039393.1, 568 aa), NBY65_RS05835 (WP_150038359.1, 559 aa), NBY65_RS08985 (WP_150039860.1, 549 aa), NBY65_RS15045 (WP_150041700.1, 600 aa), NBY65_RS18590 (WP_250265696.1, 540 aa), NBY65_RS25030 (WP_150042722.1, 522 aa), NBY65_RS25345 (WP_203330702.1, 518 aa)
  a quinone + D-glucose = D-glucono-1,5-lactone + a quinol
- Gnl, Gluconolactonase (COG3386; EC 3.1.1.17): NBY65_RS09785 (WP_150042307.1, 404 aa), NBY65_RS16680 (WP_150044357.1, 293 aa), NBY65_RS17125 (WP_150042632.1, 402 aa), NBY65_RS18570 (WP_150045510.1, 363 aa), NBY65_RS20975 (WP_150039572.1, 394 aa), NBY65_RS27580 (WP_150038782.1, 290 aa)
  D-glucono-1,5-lactone + H2O = D-gluconate + H(+)
- GntK, Gluconate kinase (COG3265; EC 2.7.1.12): NBY65_RS29190 (WP_250265785.1, 170 aa)
  D-gluconate + ATP = 6-phospho-D-gluconate + ADP + H(+)
- GntF, Gluconate kinase (COG1070; EC 2.7.1.12): NBY65_RS21490 (WP_150042276.1, 497 aa)
  D-gluconate + ATP = 6-phospho-D-gluconate + ADP + H(+)
- Gad, Gluconate dehydratase (COG4948; EC 4.2.1.39): NBY65_RS04785 (WP_162530427.1, 379 aa), NBY65_RS06785 (WP_150039989.1, 390 aa), NBY65_RS09000 (WP_239002708.1, 371 aa), NBY65_RS12405 (WP_150044217.1, 435 aa), NBY65_RS12930 (WP_150040370.1, 469 aa), NBY65_RS12935 (WP_150040369.1, 444 aa), NBY65_RS15820 (WP_150039244.1, 378 aa), NBY65_RS19930 (WP_239002905.1, 384 aa), NBY65_RS20945 (WP_150039567.1, 392 aa), NBY65_RS22555 (WP_150041585.1, 382 aa), NBY65_RS25655 (WP_150041260.1, 376 aa)
  D-gluconate = 2-dehydro-3-deoxy-D-gluconate + H2O
- CutA, Glyceraldehyde dehydrogenase large chain (COG1529; EC 1.2.99.8): NBY65_RS18365 (WP_150041724.1, 740 aa), NBY65_RS19605 (WP_150044149.1, 749 aa), NBY65_RS23585 (WP_150040806.1, 919 aa), NBY65_RS25495 (WP_150041230.1, 775 aa), NBY65_RS25555 (WP_150041240.1, 784 aa)
  D-glyceraldehyde + A + H2O = (R)-glycerate + AH2 + H(+)
- CutB, Glyceraldehyde dehydrogenase medium chain (COG1319; EC 1.2.99.8): NBY65_RS19610 (WP_150044147.1, 330 aa), NBY65_RS25585 (WP_150041246.1, 263 aa)
  D-glyceraldehyde + A + H2O = (R)-glycerate + AH2 + H(+)
- CutC, Glyceraldehyde dehydrogenase small chain (COG2080; EC 1.2.99.8): NBY65_RS18360 (WP_150041725.1, 148 aa), NBY65_RS19615 (WP_150044145.1, 182 aa), NBY65_RS23585 (WP_150040806.1, 919 aa), NBY65_RS25580 (WP_150041245.1, 164 aa)
  D-glyceraldehyde + A + H2O = (R)-glycerate + AH2 + H(+)
- GckA, Glycerate 2-kinase (COG2379; EC 2.7.1.165): NBY65_RS12905 (WP_150040375.1, 420 aa)
  (R)-glycerate + ATP = (2R)-2-phosphoglycerate + ADP + H(+)
- GarK, Glycerate 2-kinase (COG1929; EC 2.7.1.165): NBY65_RS31575 (WP_150045468.1, 381 aa)
  (R)-glycerate + ATP = (2R)-2-phosphoglycerate + ADP + H(+)

Pathway or system: Non-phosphorylated Entner-Doudoroff pathway.
